# LOC101513362 targets

Organism: Cicer arietinum
Source: PlantRegMap
Method: promoter motif matches that lie in conserved elements or pass the FunTFBS conservation filter

Targets with a functional binding site (FunTFBS) (66):
LOC101502497, LOC101513189, LOC101497638, TRNAK-UUU, LOC101513339, LOC101514864, LOC105851254, LOC101503444, LOC101505413, LOC101490730, LOC101495788, LOC105852294, LOC101492882, LOC101490139, LOC101494456, LOC101504639, LOC101493675, LOC101492180, LOC105852309, LOC101488621, LOC101515261, LOC101509325, LOC101504276, LOC101494731, LOC105852180,
LOC101492626, LOC101511166, LOC101505628, LOC101496450, LOC101492707, LOC101503746, LOC101513164, LOC101488265, LOC101509788, LOC101509273, LOC101505311, LOC101514725, LOC101507438, LOC101496094, LOC101493406, LOC101498035, LOC101490215, LOC101502158, LOC105852305, LOC101506203, LOC101497666, LOC101512288, LOC101511755, LOC101504344, LOC101489193,
LOC101506546, LOC101514011, LOC101501132, LOC101507060, LOC101499883, LOC101502085, LOC101506059, LOC101509049, LOC101498078, LOC105853069, LOC101500796, LOC101497037, LOC101492573, LOC101490765, LOC101515208, LOC101500032

Targets with a motif in a conserved element (284):
CYP73 LOC101488321 LOC101488351 LOC101488363 LOC101488713 LOC101488788 LOC101488883 LOC101489189 LOC101489214 LOC101489595 LOC101489606 LOC101489699 LOC101489733 LOC101489831 LOC101489896 LOC101490039 LOC101490189 LOC101490237 LOC101490289 LOC101490297 LOC101490361 LOC101490399 LOC101490517 LOC101490640 LOC101490811
LOC101490992 LOC101491023 LOC101491032 LOC101491279 LOC101491341 LOC101491383 LOC101491655 LOC101491856 LOC101492079 LOC101492251 LOC101492326 LOC101492519 LOC101492649 LOC101492692 LOC101492944 LOC101492947 LOC101492979 LOC101493207 LOC101493340 LOC101493494 LOC101493587 LOC101493674 LOC101493733 LOC101493737 LOC101493917
LOC101494163 LOC101494174 LOC101494313 LOC101494315 LOC101494376 LOC101494664 LOC101494698 LOC101494725 LOC101494794 LOC101494862 LOC101494865 LOC101494945 LOC101494956 LOC101495135 LOC101495136 LOC101495204 LOC101495214 LOC101495215 LOC101495280 LOC101495346 LOC101495420 LOC101495466 LOC101495522 LOC101495599 LOC101495670
LOC101495724 LOC101495778 LOC101495834 LOC101495896 LOC101495927 LOC101496090 LOC101496193 LOC101496196 LOC101496219 LOC101496241 LOC101496260 LOC101496365 LOC101496567 LOC101496875 LOC101496989 LOC101497236 LOC101497269 LOC101497409 LOC101497422 LOC101497886 LOC101498188 LOC101498299 LOC101498636 LOC101498677 LOC101498969
LOC101499040 LOC101499081 LOC101499838 LOC101499896 LOC101499903 LOC101499987 LOC101500127 LOC101500469 LOC101501021 LOC101501561 LOC101501581 LOC101501663 LOC101501795 LOC101501834 LOC101502242 LOC101502312 LOC101502477 LOC101502534 LOC101502541 LOC101502682 LOC101502896 LOC101502936 LOC101502970 LOC101503102 LOC101503140
LOC101503142 LOC101503256 LOC101503317 LOC101503352 LOC101503383 LOC101503386 LOC101503411 LOC101503595 LOC101503626 LOC101503778 LOC101503830 LOC101503895 LOC101503928 LOC101504178 LOC101504196 LOC101504264 LOC101504405 LOC101504494 LOC101504587 LOC101504748 LOC101504786 LOC101504894 LOC101505098 LOC101505154 LOC101505193
LOC101505220 LOC101505225 LOC101505234 LOC101505248 LOC101505264 LOC101505371 LOC101505470 LOC101505725 LOC101506173 LOC101506218 LOC101506433 LOC101506669 LOC101506676 LOC101506895 LOC101506965 LOC101507366 LOC101507381 LOC101507685 LOC101507719 LOC101507909 LOC101508025 LOC101508361 LOC101508426 LOC101508527 LOC101508710
LOC101508791 LOC101508816 LOC101508867 LOC101509125 LOC101509220 LOC101509320 LOC101509338 LOC101509341 LOC101509449 LOC101509536 LOC101509720 LOC101509763 LOC101509951 LOC101510059 LOC101510142 LOC101510201 LOC101510416 LOC101510453 LOC101510649 LOC101510700 LOC101510721 LOC101510757 LOC101510772 LOC101510839 LOC101510934
LOC101510958 LOC101511071 LOC101511210 LOC101511226 LOC101511239 LOC101511301 LOC101511385 LOC101511490 LOC101511502 LOC101511934 LOC101512075 LOC101512092 LOC101512129 LOC101512189 LOC101512260 LOC101512420 LOC101512516 LOC101512607 LOC101512965 LOC101513061 LOC101513159 LOC101513213 LOC101513217 LOC101513263 LOC101513341
LOC101513866 LOC101513930 LOC101514189 LOC101514274 LOC101514575 LOC101514667 LOC101514793 LOC101514900 LOC101514998 LOC101515063 LOC101515247 LOC101515279 LOC101515310 LOC101515391 LOC101515472 LOC101515737 LOC101515761 LOC105851060 LOC105851145 LOC105851161 LOC105851187 LOC105851250 LOC105851350 LOC105851407 LOC105851429
LOC105851520 LOC105851522 LOC105851696 LOC105851834 LOC105851863 LOC105851902 LOC105852014 LOC105852280 LOC105852296 LOC105852355 LOC105852535 LOC105852666 LOC105852837 LOC105852838 LOC105852840 LOC105852843 LOC105852854 LOC105852952 LOC105852954 LOC105852994 NAC2 psbC TRNAE-CUC TRNAM-CAU TRNAN-GUU
TRNAP-AGG TRNAP-CGG TRNAR-ACG TRNAR-CCU TRNAR-UCU TRNAV-AAC TRNAY-GUA trnN-GUU trnR-ACG

Product: uncharacterized LOC101513362
